# UNC5A
Organism: Bos taurus

Receptors in cell-cell communication lists:
FLRT1: listed by ConnectomeDB2025; inferred from the human pair; PMID 26633812
FLRT2: listed by ConnectomeDB2025; inferred from the human pair; PMID 26633812
FLRT3: listed by ConnectomeDB2025; inferred from the human pair; PMID 26633812